Pfuscoglaucum (Penicillium-GEMs): Glycine, serine and threonine metabolism
Organism: Penicillium fuscoglaucum
4 reactions and 6 genes.
The model file names no subsystems; reactions are grouped by the subsystem or pathway that their identifiers have in BiGG, VMH, KEGG or MetaCyc, so a group may be only a fragment of its pathway.

- NADP+ + D-glycerate <-> hydroxypyruvate + H+ + NADPH in the CCO-CYTOSOL. hydroxypyruvate reductase (NADP+), encoded by PfusFM041S031-2g05865.
- L-serine -> pyruvate + ammonium in the CCO-CYTOSOL. no name _4.3.1.17-RXN, encoded by PfusFM041S075-1g09962.
- NADP+ + choline <-> H+ + NADPH + betaine aldehyde in the CCO-CYTOSOL. choline monooxygenase (NADP), encoded by PfusFM041S016-1g03577 or PfusFM041S055-1g08522 or PfusFM041S111-1g11780.
- L-serine + (1S,2R)-1-C-(indol-3-yl)glycerol 3-phosphate <-> L-tryptophan + H2O + D-glyceraldehyde 3-phosphate in the CCO-CYTOSOL. no name ENZRXN-2664, encoded by PfusFM041S226-2g14132.